L-lysine biosynthesis via DAP pathway in Terracoccus luteus

Class: Amino-acid biosynthesis. Proteins placed by automatic annotation (unreviewed entries).

Sub-pathway: (S)-tetrahydrodipicolinate from L-aspartate
Step 1 of 4: aspartate kinase (EC 2.7.2.4). Genes: DFJ68_2600 (A0A495Y1R6)
  L-aspartate + ATP = 4-phospho-L-aspartate + ADP [RHEA:23776]
Step 2 of 4: aspartate-semialdehyde dehydrogenase (EC 1.2.1.11). Genes: asd (DFJ68_2463, A0A495Y3U3)
  L-aspartate 4-semialdehyde + phosphate + NADP(+) = 4-phospho-L-aspartate + NADPH + H(+) [RHEA:24284]
Step 3 of 4: 4-hydroxy-tetrahydrodipicolinate synthase (EC 4.3.3.7). Genes: dapA (DFJ68_1039, A0A495XWU6)
  L-aspartate 4-semialdehyde + pyruvate = (2S,4S)-4-hydroxy-2,3,4,5-tetrahydrodipicolinate + H2O + H(+) [RHEA:34171]
Step 4 of 4: 4-hydroxy-tetrahydrodipicolinate reductase (EC 1.17.1.8). Genes: dapB (DFJ68_1033, A0A495XVS2)
  (S)-2,3,4,5-tetrahydrodipicolinate + NADP(+) + H2O = (2S,4S)-4-hydroxy-2,3,4,5-tetrahydrodipicolinate + NADPH + H(+) [RHEA:35331]
  (S)-2,3,4,5-tetrahydrodipicolinate + NAD(+) + H2O = (2S,4S)-4-hydroxy-2,3,4,5-tetrahydrodipicolinate + NADH + H(+) [RHEA:35323]

Sub-pathway: LL-2,6-diaminopimelate from (S)-tetrahydrodipicolinate (succinylase route)
Step 1 of 3: 2,3,4,5-tetrahydropyridine-2,6-dicarboxylate N-succinyltransferase (EC 2.3.1.117). Genes: dapD (DFJ68_2084, A0A495Y149)
  (S)-2,3,4,5-tetrahydrodipicolinate + succinyl-CoA + H2O = (S)-2-succinylamino-6-oxoheptanedioate + CoA [RHEA:17325]

Sub-pathway: DL-2,6-diaminopimelate from LL-2,6-diaminopimelate
Step 1 of 1: diaminopimelate epimerase (EC 5.1.1.7). Genes: dapF (DFJ68_1066, A0A495XUL6)
  (2S,6S)-2,6-diaminopimelate = meso-2,6-diaminopimelate [RHEA:15393]

Sub-pathway: L-lysine from DL-2,6-diaminopimelate
Step 1 of 1: diaminopimelate decarboxylase (EC 4.1.1.20). Genes: lysA (DFJ68_0760, A0A495XUZ1)
  meso-2,6-diaminopimelate + H(+) = L-lysine + CO2 [RHEA:15101]
